# DCAR_016100 targets

Organism: Daucus carota
Source: PlantRegMap
Method: promoter scan with the factor's binding motif, no further support

Genes with the motif in their promoter (1504):
DCAR_006949, DCAR_001546, DCAR_023454, DCAR_003139, DCAR_030382, DCAR_011328, DCAR_009233, DCAR_003932, DCAR_024278, DCAR_032371, DCAR_002523, DCAR_017616, DCAR_016351, DCAR_015615, DCAR_026086, DCAR_028272, DCAR_030534, DCAR_003838, DCAR_024501, DCAR_020627, DCAR_007044, DCAR_018031, DCAR_012029, DCAR_015196, DCAR_016261,
DCAR_016601, DCAR_023020, DCAR_018033, DCAR_028958, DCAR_001530, DCAR_005893, DCAR_032153, DCAR_014523, DCAR_001125, DCAR_000600, DCAR_019481, DCAR_025799, DCAR_023961, DCAR_026095, DCAR_023948, DCAR_007624, DCAR_003604, DCAR_009296, DCAR_016514, DCAR_023834, DCAR_000728, DCAR_027665, DCAR_006917, DCAR_014858, DCAR_013537,
DCAR_027722, DCAR_025075, DCAR_015098, DCAR_028769, DCAR_010135, DCAR_017545, DCAR_014910, DCAR_016118, DCAR_030051, DCAR_027127, DCAR_014281, DCAR_017716, DCAR_014365, DCAR_025411, DCAR_004289, DCAR_001552, DCAR_005765, DCAR_005900, DCAR_014800, DCAR_020939, DCAR_014644, DCAR_005030, DCAR_008415, DCAR_029422, DCAR_024376,
DCAR_017599, DCAR_005397, DCAR_007615, DCAR_019671, DCAR_021896, DCAR_025306, DCAR_011731, DCAR_006616, DCAR_014006, DCAR_016151, DCAR_000727, DCAR_014381, DCAR_004578, DCAR_004710, DCAR_019151, DCAR_029425, DCAR_019242, DCAR_005028, DCAR_027726, DCAR_020319, DCAR_006006, DCAR_012653, DCAR_013041, DCAR_023646, DCAR_008501,
DCAR_002837, DCAR_002688, DCAR_008468, DCAR_020439, DCAR_013437, DCAR_004926, DCAR_024313, DCAR_018093, DCAR_007715, DCAR_003647, DCAR_032101, DCAR_025315, DCAR_023443, DCAR_020810, DCAR_027260, DCAR_010340, DCAR_009664, DCAR_007314, DCAR_020464, DCAR_028654, DCAR_027227, DCAR_021995, DCAR_023804, DCAR_010052, DCAR_028290,
DCAR_006448, DCAR_012167, DCAR_013304, DCAR_008258, DCAR_025549, DCAR_019779, DCAR_022600, DCAR_001373, DCAR_006919, DCAR_004991, DCAR_006452, DCAR_000144, DCAR_018526, DCAR_009784, DCAR_021810, DCAR_008204, DCAR_019970, DCAR_027640, DCAR_018588, DCAR_007653, DCAR_005892, DCAR_020872, DCAR_027293, DCAR_008351, DCAR_003261,
DCAR_024780, DCAR_005507, DCAR_020154, DCAR_014182, DCAR_014992, DCAR_021829, DCAR_024571, DCAR_011189, DCAR_019344, DCAR_019154, DCAR_021451, DCAR_020242, DCAR_030710, DCAR_014930, DCAR_023282, DCAR_025806, DCAR_014352, DCAR_025994, DCAR_025634, DCAR_030079, DCAR_007056, DCAR_001927, DCAR_031420, DCAR_019645, DCAR_011935,
DCAR_021616, DCAR_012926, DCAR_008060, DCAR_001853, DCAR_028762, DCAR_006872, DCAR_008781, DCAR_017180, DCAR_031800, DCAR_006272, DCAR_026083, DCAR_030494, DCAR_008045, DCAR_024156, DCAR_015239, DCAR_009375, DCAR_000978, DCAR_024303, DCAR_028637, DCAR_020642, DCAR_012360, DCAR_025821, DCAR_031249, DCAR_011209, DCAR_012012,
DCAR_030951, DCAR_006665, DCAR_024359, DCAR_023458, DCAR_008921, DCAR_001651, DCAR_006804, DCAR_015551, DCAR_030608, DCAR_017443, DCAR_023563, DCAR_014551, DCAR_013763, DCAR_015932, DCAR_021599, DCAR_018478, DCAR_030045, DCAR_019529, DCAR_026253, DCAR_007966, DCAR_007488, DCAR_018668, DCAR_009304, DCAR_027192, DCAR_009552,
DCAR_004127, DCAR_013280, DCAR_016167, DCAR_019216, DCAR_008183, DCAR_008284, DCAR_010291, DCAR_015540, DCAR_009547, DCAR_006903, DCAR_026928, DCAR_022663, DCAR_019651, DCAR_026125, DCAR_004152, DCAR_001509, DCAR_010421, DCAR_018602, DCAR_005685, DCAR_029148, DCAR_003406, DCAR_018688, DCAR_025253, DCAR_019316, DCAR_003371,
DCAR_007918, DCAR_011097, DCAR_024818, DCAR_013722, DCAR_028179, DCAR_021954, DCAR_012994, DCAR_019470, DCAR_012853, DCAR_013483, DCAR_014019, DCAR_005364, DCAR_015546, DCAR_002319, DCAR_029694, DCAR_017764, DCAR_029678, DCAR_030316, DCAR_016801, DCAR_002497, DCAR_026974, DCAR_001789, DCAR_013276, DCAR_013156, DCAR_018920,
DCAR_007452, DCAR_017767, DCAR_012812, DCAR_013430, DCAR_016504, DCAR_030687, DCAR_009684, DCAR_010015, DCAR_000699, DCAR_023487, DCAR_007644, DCAR_009246, DCAR_014278, DCAR_005298, DCAR_015479, DCAR_002443, DCAR_027179, DCAR_018801, DCAR_023502, DCAR_019947, DCAR_009611, DCAR_003978, DCAR_019568, DCAR_010057, DCAR_028107,
DCAR_020983, DCAR_010512, DCAR_012813, DCAR_030439, DCAR_012918, DCAR_025200, DCAR_006271, DCAR_021442, DCAR_010920, DCAR_007037, DCAR_021140, DCAR_028996, DCAR_015484, DCAR_019320, DCAR_015327, DCAR_020121, DCAR_019831, DCAR_028657, DCAR_000858, DCAR_010636, DCAR_021983, DCAR_014214, DCAR_019958, DCAR_008493, DCAR_018835,
DCAR_007402, DCAR_016850, DCAR_021738, DCAR_022010, DCAR_005769, DCAR_017749, DCAR_031543, DCAR_028453, DCAR_017974, DCAR_013119, DCAR_002455, DCAR_029859, DCAR_014876, DCAR_021969, DCAR_030972, DCAR_009922, DCAR_007266, DCAR_029367, DCAR_016697, DCAR_013493, DCAR_026032, DCAR_002847, DCAR_013450, DCAR_018945, DCAR_028992,
DCAR_015403, DCAR_021478, DCAR_015122, DCAR_006615, DCAR_005160, DCAR_010062, DCAR_020043, DCAR_020035, DCAR_026515, DCAR_030020, DCAR_026883, DCAR_030063, DCAR_025112, DCAR_022794, DCAR_011070, DCAR_031170, DCAR_022446, DCAR_015779, DCAR_015545, DCAR_009880, DCAR_008129, DCAR_027678, DCAR_029089, DCAR_013169, DCAR_028792,
DCAR_018170, DCAR_004588, DCAR_018907, DCAR_004141, DCAR_026460, DCAR_001934, DCAR_011069, DCAR_000781, DCAR_005664, DCAR_019549, DCAR_025708, DCAR_011822, DCAR_031337, DCAR_019339, DCAR_030215, DCAR_017439, DCAR_022917, DCAR_018777, DCAR_000611, DCAR_028839, DCAR_011662, DCAR_027629, DCAR_003164, DCAR_026347, DCAR_026565,
DCAR_030993, DCAR_026420, DCAR_028719, DCAR_020288, DCAR_031124, DCAR_002000, DCAR_012916, DCAR_013804, DCAR_022333, DCAR_017052, DCAR_020472, DCAR_008588, DCAR_012181, DCAR_026626, DCAR_012164, DCAR_025752, DCAR_001999, DCAR_016954, DCAR_000309, DCAR_027685, DCAR_004606, DCAR_005500, DCAR_009853, DCAR_006392, DCAR_020125,
DCAR_012131, DCAR_007338, DCAR_024498, DCAR_002710, DCAR_010091, DCAR_016163, DCAR_023918, DCAR_006671, DCAR_002946, DCAR_027874, DCAR_028182, DCAR_021691, DCAR_005224, DCAR_012532, DCAR_014917, DCAR_011867, DCAR_005704, DCAR_009301, DCAR_031580, DCAR_014261, DCAR_010437, DCAR_001102, DCAR_026922, DCAR_004740, DCAR_019158,
DCAR_026737, DCAR_008430, DCAR_029153, DCAR_006103, DCAR_029187, DCAR_014848, DCAR_006943, DCAR_004906, DCAR_006702, DCAR_019361, DCAR_017431, DCAR_011617, DCAR_017270, DCAR_007512, DCAR_005450, DCAR_026059, DCAR_018494, DCAR_017341, DCAR_028910, DCAR_010378, DCAR_013354, DCAR_028122, DCAR_002821, DCAR_028579, DCAR_027900,
DCAR_001449, DCAR_019690, DCAR_015322, DCAR_032036, DCAR_022019, DCAR_030816, DCAR_005075, DCAR_028704, DCAR_032495, DCAR_018407, DCAR_000543, DCAR_023192, DCAR_019495, DCAR_031099, DCAR_011054, DCAR_006554, DCAR_012275, DCAR_019348, DCAR_022142, DCAR_016047, DCAR_031526, DCAR_009204, DCAR_014314, DCAR_012906, DCAR_003612,
DCAR_002738, DCAR_025457, DCAR_001276, DCAR_012818, DCAR_003333, DCAR_007016, DCAR_003819, DCAR_016631, DCAR_000757, DCAR_026480, DCAR_017272, DCAR_018447, DCAR_016812, DCAR_015957, DCAR_026475, DCAR_020196, DCAR_011831, DCAR_030566, DCAR_021391, DCAR_018409, DCAR_023362, DCAR_012355, DCAR_010657, DCAR_027267, DCAR_004949,
DCAR_003532, DCAR_020857, DCAR_025198, DCAR_009135, DCAR_017243, DCAR_021008, DCAR_005779, DCAR_026246, DCAR_028178, DCAR_023575, DCAR_018792, DCAR_014695, DCAR_001698, DCAR_030309, DCAR_019322, DCAR_013711, DCAR_017012, DCAR_031456, DCAR_029893, DCAR_015561, DCAR_026627, DCAR_023870, DCAR_024086, DCAR_025633, DCAR_002692,
DCAR_023586, DCAR_022092, DCAR_014423, DCAR_024550, DCAR_021665, DCAR_006677, DCAR_001859, DCAR_028700, DCAR_016937, DCAR_018166, DCAR_006964, DCAR_002832, DCAR_018317, DCAR_027174, DCAR_012038, DCAR_028192, DCAR_014588, DCAR_003162, DCAR_014651, DCAR_007767, DCAR_012256, DCAR_018971, DCAR_008636, DCAR_011604, DCAR_011607,
DCAR_020081, DCAR_000738, DCAR_015637, DCAR_004197, DCAR_009812, DCAR_027191, DCAR_002712, DCAR_031587, DCAR_007473, DCAR_022586, DCAR_012922, DCAR_010766, DCAR_005411, DCAR_009278, DCAR_017249, DCAR_010178, DCAR_028473, DCAR_001262, DCAR_011943, DCAR_025051, DCAR_027530, DCAR_026058, DCAR_021409, DCAR_008820, DCAR_023618,
DCAR_014906, DCAR_030322, DCAR_021751, DCAR_007264, DCAR_009237, DCAR_006233, DCAR_005565, DCAR_011222, DCAR_013021, DCAR_011047, DCAR_014792, DCAR_024971, DCAR_012464, DCAR_007943, DCAR_014445, DCAR_001539, DCAR_029743, DCAR_004039, DCAR_011522, DCAR_026264, DCAR_007332, DCAR_026953, DCAR_021094, DCAR_027428, DCAR_032274,
DCAR_012860, DCAR_011046, DCAR_012366, DCAR_002366, DCAR_008951, DCAR_009520, DCAR_020726, DCAR_014268, DCAR_018620, DCAR_013748, DCAR_023528, DCAR_023761, DCAR_029732, DCAR_001720, DCAR_007675, DCAR_007200, DCAR_010393, DCAR_032302, DCAR_026166, DCAR_029248, DCAR_029779, DCAR_003115, DCAR_027001, DCAR_028960, DCAR_013697,
DCAR_005275, DCAR_005744, DCAR_002493, DCAR_015987, DCAR_021507, DCAR_008846, DCAR_010150, DCAR_021210, DCAR_011380, DCAR_028639, DCAR_010771, DCAR_025034, DCAR_016189, DCAR_018118, DCAR_008830, DCAR_008367, DCAR_025462, DCAR_003247, DCAR_021993, DCAR_003484, DCAR_031813, DCAR_022364, DCAR_001959, DCAR_002513, DCAR_025321,
DCAR_021299, DCAR_032320, DCAR_003804, DCAR_023971, DCAR_024101, DCAR_022172, DCAR_029293, DCAR_027041, DCAR_020075, DCAR_012510, DCAR_001139, DCAR_030313, DCAR_031077, DCAR_023128, DCAR_029881, DCAR_020282, DCAR_020534, DCAR_028630, DCAR_024464, DCAR_018825, DCAR_005688, DCAR_021541, DCAR_022930, DCAR_019000, DCAR_029076,
DCAR_026531, DCAR_011845, DCAR_019780, DCAR_028725, DCAR_019936, DCAR_017760, DCAR_005394, DCAR_027593, DCAR_002536, DCAR_023312, DCAR_020643, DCAR_009191, DCAR_010467, DCAR_004176, DCAR_032026, DCAR_006041, DCAR_015302, DCAR_026374, DCAR_013057, DCAR_030968, DCAR_010016, DCAR_016577, DCAR_008841, DCAR_015276, DCAR_004646,
DCAR_014192, DCAR_029951, DCAR_012111, DCAR_000288, DCAR_016113, DCAR_017647, DCAR_000544, DCAR_008186, DCAR_006846, DCAR_002098, DCAR_022253, DCAR_006314, DCAR_016515, DCAR_008024, DCAR_029358, DCAR_019677, DCAR_028344, DCAR_001216, DCAR_003688, DCAR_016713, DCAR_021173, DCAR_022971, DCAR_008978, DCAR_011824, DCAR_015099,
DCAR_002429, DCAR_006243, DCAR_018412, DCAR_013993, DCAR_023836, DCAR_015291, DCAR_006828, DCAR_018343, DCAR_014364, DCAR_026360, DCAR_029319, DCAR_020556, DCAR_001311, DCAR_006226, DCAR_019433, DCAR_008244, DCAR_001956, DCAR_019140, DCAR_022449, DCAR_006785, DCAR_025773, DCAR_015625, DCAR_009243, DCAR_000726, DCAR_014080,
DCAR_032148, DCAR_030199, DCAR_023093, DCAR_005158, DCAR_013928, DCAR_013927, DCAR_030701, DCAR_013529, DCAR_018832, DCAR_002290, DCAR_024614, DCAR_005776, DCAR_026547, DCAR_012030, DCAR_027916, DCAR_006055, DCAR_010092, DCAR_014678, DCAR_014974, DCAR_026418, DCAR_019260, DCAR_020736, DCAR_015727, DCAR_012040, DCAR_001282,
DCAR_010454, DCAR_020694, DCAR_001580, DCAR_020197, DCAR_001190, DCAR_017862, DCAR_013012, DCAR_028568, DCAR_019548, DCAR_001667, DCAR_004611, DCAR_032352, DCAR_006430, DCAR_008581, DCAR_026465, DCAR_003777, DCAR_031182, DCAR_021938, DCAR_023062, DCAR_016567, DCAR_024199, DCAR_003515, DCAR_012798, DCAR_004933, DCAR_000659,
DCAR_015792, DCAR_031652, DCAR_031044, DCAR_014462, DCAR_027090, DCAR_026395, DCAR_000556, DCAR_004153, DCAR_018306, DCAR_025655, DCAR_003929, DCAR_022970, DCAR_024816, DCAR_025858, DCAR_029797, DCAR_018370, DCAR_001029, DCAR_000296, DCAR_005091, DCAR_003925, DCAR_002356, DCAR_030793, DCAR_027136, DCAR_030975, DCAR_016239,
DCAR_028755, DCAR_000582, DCAR_006770, DCAR_029290, DCAR_002512, DCAR_022807, DCAR_012335, DCAR_027981, DCAR_002844, DCAR_020070, DCAR_001709, DCAR_026167, DCAR_029040, DCAR_006777, DCAR_018247, DCAR_006137, DCAR_020218, DCAR_026923, DCAR_014092, DCAR_018948, DCAR_017257, DCAR_009337, DCAR_024991, DCAR_010073, DCAR_003027,
DCAR_003122, DCAR_014345, DCAR_021022, DCAR_026199, DCAR_006799, DCAR_010925, DCAR_006439, DCAR_026770, DCAR_018753, DCAR_007498, DCAR_023513, DCAR_025000, DCAR_018754, DCAR_024343, DCAR_026804, DCAR_017709, DCAR_012515, DCAR_023154, DCAR_024356, DCAR_026430, DCAR_020339, DCAR_008758, DCAR_013623, DCAR_006790, DCAR_002868,
DCAR_030150, DCAR_011199, DCAR_015064, DCAR_025238, DCAR_020513, DCAR_019605, DCAR_022787, DCAR_006577, DCAR_008814, DCAR_025986, DCAR_007672, DCAR_016779, DCAR_027398, DCAR_020758, DCAR_016459, DCAR_023510, DCAR_030869, DCAR_029123, DCAR_027784, DCAR_014665, DCAR_013377, DCAR_009382, DCAR_011088, DCAR_007657, DCAR_019662,
DCAR_015244, DCAR_025834, DCAR_022370, DCAR_000603, DCAR_003722, DCAR_008509, DCAR_013235, DCAR_022914, DCAR_012826, DCAR_023173, DCAR_026485, DCAR_014555, DCAR_013274, DCAR_009081, DCAR_025443, DCAR_024933, DCAR_032220, DCAR_006341, DCAR_020524, DCAR_009859, DCAR_016361, DCAR_002759, DCAR_023530, DCAR_028448, DCAR_007413,
DCAR_006039, DCAR_024669, DCAR_002948, DCAR_006748, DCAR_024060, DCAR_023401, DCAR_005586, DCAR_031988, DCAR_027719, DCAR_002564, DCAR_010738, DCAR_015496, DCAR_001785, DCAR_023977, DCAR_020189, DCAR_011234, DCAR_012487, DCAR_000760, DCAR_026055, DCAR_014973, DCAR_027440, DCAR_025717, DCAR_013010, DCAR_008993, DCAR_017997,
DCAR_027985, DCAR_021366, DCAR_024944, DCAR_014005, DCAR_016317, DCAR_002810, DCAR_002611, DCAR_028777, DCAR_013574, DCAR_019389, DCAR_029507, DCAR_021138, DCAR_023828, DCAR_030170, DCAR_021477, DCAR_008909, DCAR_031402, DCAR_012446, DCAR_023412, DCAR_007870, DCAR_032494, DCAR_000524, DCAR_002690, DCAR_009471, DCAR_015566,
DCAR_010731, DCAR_024291, DCAR_002289, DCAR_019717, DCAR_006209, DCAR_001965, DCAR_008282, DCAR_022060, DCAR_005283, DCAR_022566, DCAR_028094, DCAR_023079, DCAR_012511, DCAR_007614, DCAR_024312, DCAR_003316, DCAR_025022, DCAR_009143, DCAR_002945, DCAR_018304, DCAR_000812, DCAR_006860, DCAR_025956, DCAR_023985, DCAR_003083,
DCAR_022963, DCAR_014979, DCAR_011866, DCAR_004207, DCAR_019047, DCAR_003757, DCAR_019434, DCAR_023440, DCAR_013984, DCAR_006460, DCAR_010177, DCAR_027659, DCAR_017850, DCAR_014290, DCAR_016708, DCAR_031245, DCAR_009085, DCAR_023341, DCAR_024553, DCAR_028006, DCAR_024251, DCAR_012021, DCAR_022766, DCAR_031131, DCAR_028125,
DCAR_000720, DCAR_003303, DCAR_004031, DCAR_019363, DCAR_001890, DCAR_012754, DCAR_030714, DCAR_017614, DCAR_003108, DCAR_001893, DCAR_028961, DCAR_015984, DCAR_024065, DCAR_023048, DCAR_002300, DCAR_020633, DCAR_007637, DCAR_032484, DCAR_004744, DCAR_009873, DCAR_025526, DCAR_016373, DCAR_014104, DCAR_029919, DCAR_028959,
DCAR_002465, DCAR_006697, DCAR_003469, DCAR_006759, DCAR_003617, DCAR_007363, DCAR_012280, DCAR_017221, DCAR_012634, DCAR_018417, DCAR_019689, DCAR_017058, DCAR_001711, DCAR_018637, DCAR_018586, DCAR_030188, DCAR_002166, DCAR_006071, DCAR_014323, DCAR_007733, DCAR_026990, DCAR_006807, DCAR_009065, DCAR_024432, DCAR_003909,
DCAR_009373, DCAR_022691, DCAR_015488, DCAR_008453, DCAR_015312, DCAR_016993, DCAR_009232, DCAR_006986, DCAR_004160, DCAR_015657, DCAR_025675, DCAR_025246, DCAR_031328, DCAR_022625, DCAR_010640, DCAR_007304, DCAR_020557, DCAR_024420, DCAR_004282, DCAR_011733, DCAR_031084, DCAR_003564, DCAR_015215, DCAR_006950, DCAR_023486,
DCAR_005440, DCAR_026256, DCAR_028840, DCAR_001177, DCAR_014801, DCAR_009290, DCAR_018441, DCAR_002005, DCAR_003157, DCAR_027292, DCAR_028997, DCAR_025191, DCAR_003590, DCAR_023114, DCAR_019451, DCAR_002457, DCAR_006944, DCAR_005606, DCAR_004427, DCAR_019076, DCAR_003536, DCAR_023081, DCAR_016736, DCAR_008449, DCAR_011843,
DCAR_000765, DCAR_025651, DCAR_011279, DCAR_003594, DCAR_023945, DCAR_001850, DCAR_028986, DCAR_024358, DCAR_029033, DCAR_028326, DCAR_023408, DCAR_029613, DCAR_004619, DCAR_017915, DCAR_011064, DCAR_003393, DCAR_029075, DCAR_019981, DCAR_030080, DCAR_003203, DCAR_013897, DCAR_019500, DCAR_005856, DCAR_026437, DCAR_007683,
DCAR_002175, DCAR_027717, DCAR_026254, DCAR_019525, DCAR_007623, DCAR_015778, DCAR_006395, DCAR_016814, DCAR_024927, DCAR_021203, DCAR_008151, DCAR_015532, DCAR_026226, DCAR_009681, DCAR_016676, DCAR_022372, DCAR_012822, DCAR_026846, DCAR_000656, DCAR_008280, DCAR_023908, DCAR_027736, DCAR_019843, DCAR_003726, DCAR_017690,
DCAR_014698, DCAR_020083, DCAR_008235, DCAR_006136, DCAR_014020, DCAR_016825, DCAR_010720, DCAR_019903, DCAR_008981, DCAR_012470, DCAR_027028, DCAR_024021, DCAR_016672, DCAR_026003, DCAR_004224, DCAR_002660, DCAR_010502, DCAR_023987, DCAR_007688, DCAR_024937, DCAR_015811, DCAR_000243, DCAR_012694, DCAR_025978, DCAR_006884,
DCAR_002788, DCAR_032166, DCAR_000881, DCAR_012831, DCAR_002931, DCAR_007793, DCAR_029259, DCAR_023269, DCAR_025194, DCAR_004339, DCAR_019473, DCAR_006091, DCAR_012496, DCAR_026414, DCAR_010334, DCAR_021722, DCAR_013462, DCAR_021743, DCAR_025335, DCAR_024906, DCAR_005781, DCAR_029914, DCAR_016816, DCAR_016128, DCAR_009383,
DCAR_027457, DCAR_004669, DCAR_010447, DCAR_027515, DCAR_002176, DCAR_022143, DCAR_017325, DCAR_003721, DCAR_017203, DCAR_010632, DCAR_018379, DCAR_018741, DCAR_003846, DCAR_017838, DCAR_006010, DCAR_006909, DCAR_000632, DCAR_003994, DCAR_007619, DCAR_001331, DCAR_031096, DCAR_004468, DCAR_021330, DCAR_007175, DCAR_013689,
DCAR_029784, DCAR_032139, DCAR_022488, DCAR_001661, DCAR_009909, DCAR_017621, DCAR_001481, DCAR_002016, DCAR_022829, DCAR_025421, DCAR_026168, DCAR_021859, DCAR_017567, DCAR_015417, DCAR_001021, DCAR_001683, DCAR_023872, DCAR_028718, DCAR_008470, DCAR_011868, DCAR_031220, DCAR_009300, DCAR_011187, DCAR_014964, DCAR_019558,
DCAR_026633, DCAR_020832, DCAR_026516, DCAR_007447, DCAR_021275, DCAR_017417, DCAR_001914, DCAR_012810, DCAR_004248, DCAR_012472, DCAR_018102, DCAR_013138, DCAR_008349, DCAR_017896, DCAR_006685, DCAR_000983, DCAR_030672, DCAR_001924, DCAR_005024, DCAR_017773, DCAR_021982, DCAR_014271, DCAR_018246, DCAR_015929, DCAR_024152,
DCAR_000706, DCAR_025743, DCAR_006213, DCAR_007013, DCAR_013492, DCAR_024576, DCAR_028537, DCAR_002104, DCAR_031685, DCAR_009324, DCAR_003448, DCAR_010621, DCAR_022470, DCAR_018750, DCAR_025770, DCAR_007890, DCAR_022375, DCAR_002974, DCAR_018503, DCAR_030578, DCAR_027859, DCAR_001058, DCAR_017444, DCAR_009904, DCAR_019968,
DCAR_006892, DCAR_031110, DCAR_008902, DCAR_021075, DCAR_014828, DCAR_014612, DCAR_004989, DCAR_007788, DCAR_011963, DCAR_006544, DCAR_007741, DCAR_020612, DCAR_023455, DCAR_002836, DCAR_011214, DCAR_025118, DCAR_002803, DCAR_016755, DCAR_029659, DCAR_013831, DCAR_006427, DCAR_032239, DCAR_026748, DCAR_028249, DCAR_029037,
DCAR_003044, DCAR_018054, DCAR_010033, DCAR_010783, DCAR_028276, DCAR_030264, DCAR_010666, DCAR_004142, DCAR_008078, DCAR_023228, DCAR_007888, DCAR_024362, DCAR_003427, DCAR_010438, DCAR_006591, DCAR_013843, DCAR_024860, DCAR_020436, DCAR_018132, DCAR_011478, DCAR_001278, DCAR_026553, DCAR_028095, DCAR_022520, DCAR_002114,
DCAR_030198, DCAR_032129, DCAR_028374, DCAR_023180, DCAR_023998, DCAR_016759, DCAR_014118, DCAR_030709, DCAR_029239, DCAR_001551, DCAR_018813, DCAR_020508, DCAR_008157, DCAR_017048, DCAR_002577, DCAR_011289, DCAR_007647, DCAR_002131, DCAR_000854, DCAR_001858, DCAR_001643, DCAR_009636, DCAR_012793, DCAR_024813, DCAR_027439,
DCAR_004409, DCAR_017806, DCAR_015486, DCAR_017796, DCAR_020243, DCAR_026798, DCAR_022072, DCAR_001354, DCAR_001131, DCAR_012163, DCAR_022669, DCAR_030423, DCAR_025540, DCAR_021508, DCAR_015018, DCAR_004085, DCAR_024424, DCAR_009334, DCAR_026898, DCAR_004665, DCAR_024534, DCAR_003712, DCAR_030584, DCAR_019994, DCAR_014944,
DCAR_020952, DCAR_004113, DCAR_017235, DCAR_005799, DCAR_022561, DCAR_007435, DCAR_009593, DCAR_000883, DCAR_011657, DCAR_001597, DCAR_016350, DCAR_029472, DCAR_016354, DCAR_024853, DCAR_000223, DCAR_026911, DCAR_002876, DCAR_028480, DCAR_030044, DCAR_012863, DCAR_027728, DCAR_025131, DCAR_025428, DCAR_025636, DCAR_016306,
DCAR_031604, DCAR_025229, DCAR_005092, DCAR_006947, DCAR_027377, DCAR_011077, DCAR_013666, DCAR_008510, DCAR_006811, DCAR_021904, DCAR_030218, DCAR_032138, DCAR_031895, DCAR_014124, DCAR_010427, DCAR_005088, DCAR_012508, DCAR_007731, DCAR_023621, DCAR_027073, DCAR_016953, DCAR_013726, DCAR_023658, DCAR_007378, DCAR_024549,
DCAR_009292, DCAR_000984, DCAR_016271, DCAR_026975
